Nicotinate and nicotinamide metabolism - Rugosibacter aromaticivorans
KEGG pathway rbu00760
Organism: Rugosibacter aromaticivorans (Prokaryotes > Bacteria > Betaproteobacteria > Rugosibacter)
Derived from the reference map by orthology, which does not show that the pathway is active here.
Class: Metabolism > Metabolism of cofactors and vitamins

## NAD biosynthesis, aspartate => quinolinate => NAD (module M00115, complete in this genome)
(1) L-Aspartate => Iminoaspartate. L-Aspartate + Oxygen <=> Iminoaspartate + Hydrogen peroxide (R00481, EC 1.4.3.16). Catalysed by L-aspartate oxidase: PG1C_07670.
(2) Iminoaspartate => Quinolinate. Quinolinate + 2 H2O + Orthophosphate <=> Iminoaspartate + Glycerone phosphate (R04292, EC 2.5.1.72). Catalysed by quinolinate synthase: PG1C_01480.
(3) Quinolinate => Nicotinate D-ribonucleotide. Nicotinate D-ribonucleotide + Diphosphate + CO2 <=> Quinolinate + 5-Phospho-alpha-D-ribose 1-diphosphate (R03348, EC 2.4.2.19). Catalysed by nicotinate-nucleotide pyrophosphorylase (carboxylating): PG1C_06180.
(4) Nicotinate D-ribonucleotide <=> Deamino-NAD+. ATP + Nicotinate D-ribonucleotide <=> Diphosphate + Deamino-NAD+ (R03005, EC 2.7.7.18). Catalysed by nicotinate-nucleotide adenylyltransferase: PG1C_14055.
(5) Deamino-NAD+ => NAD+. ATP + Deamino-NAD+ + L-Glutamine + H2O <=> AMP + Diphosphate + NAD+ + L-Glutamate (R00257, EC 6.3.5.1). Catalysed by NAD+ synthase (glutamine-hydrolysing): PG1C_13665.

## Further reactions
  Succinate semialdehyde => Succinate. Succinate semialdehyde + NAD+ + H2O <=> Succinate + NADH + H+ (R00713, EC 1.2.1.16). Catalysed by succinate-semialdehyde dehydrogenase / glutarate-semialdehyde dehydrogenase: PG1C_03610.
  Succinate semialdehyde => Succinate. Succinate semialdehyde + NADP+ + H2O <=> Succinate + NADPH + H+ (R00714, EC 1.2.1.16, 1.2.1.79). Catalysed by succinate-semialdehyde dehydrogenase / glutarate-semialdehyde dehydrogenase: PG1C_03610.
  Nicotinate D-ribonucleotide => Nicotinate D-ribonucleoside. Nicotinate D-ribonucleotide + H2O <=> Nicotinate D-ribonucleoside + Orthophosphate (R03346, EC 3.1.3.5). Catalysed by 5'-nucleotidase: PG1C_04950; 5'/3'-nucleotidase: PG1C_11670.
  Nicotinamide D-ribonucleotide <=> NAD+. ATP + Nicotinamide D-ribonucleotide <=> Diphosphate + NAD+ (R00137, EC 2.7.7.18). Catalysed by nicotinate-nucleotide adenylyltransferase: PG1C_14055.
  NAD+ => NADP+. ATP + NAD+ <=> ADP + NADP+ (R00104, EC 2.7.1.23). Catalysed by NAD+ kinase: PG1C_09525.
  NAD+ <=> NADP+. NADPH + NAD+ + H+ <=> NADP+ + NADH + H+ (R13176, EC 7.1.1.1). Catalysed by proton-translocating NAD(P)+ transhydrogenase subunit alpha: PG1C_10655; proton-translocating NAD(P)+ transhydrogenase subunit beta: PG1C_10660.
  Nicotinamide D-ribonucleotide => Nicotinate D-ribonucleotide. Nicotinamide D-ribonucleotide + H2O <=> Nicotinate D-ribonucleotide + Ammonia (R02322, EC 3.5.1.42). Catalysed by nicotinamide-nucleotide amidase: PG1C_01210.
  Nicotinamide D-ribonucleotide => Nicotinamide-beta-riboside. Nicotinamide D-ribonucleotide + H2O <=> Nicotinamide-beta-riboside + Orthophosphate (R02323, EC 3.1.3.5). Catalysed by 5'-nucleotidase: PG1C_04950; 5'/3'-nucleotidase: PG1C_11670.

## Modules complete in this genome
  NAD biosynthesis, aspartate => quinolinate => NAD (M00115)
